Starch and sucrose metabolism - Virgibacillus dokdonensis
KEGG pathway vpn00500
Organism: Virgibacillus dokdonensis (Prokaryotes > Bacteria > Bacilli > Virgibacillus)
The steps and any description are KEGG's general ones. This genome's genes are matched to them by orthology.
Class: Metabolism > Carbohydrate metabolism

Reactions
- D-Glucose 1-phosphate => UDP-glucose. UTP + D-Glucose 1-phosphate <=> Diphosphate + UDP-glucose (R00289, EC 2.7.7.9). Catalysed by UTP--glucose-1-phosphate uridylyltransferase: gtaB (A21D_00546).
- D-Glucose 1-phosphate <=> D-Glucose 6-phosphate (R08639, EC 5.4.2.2). Catalysed by phosphoglucomutase: pgcA (A21D_01864).
- D-Glucose => D-Glucose 6-phosphate. ATP + D-Glucose <=> ADP + D-Glucose 6-phosphate (R00299, EC 2.7.1.2). Catalysed by glucokinase: glcK_1 (A21D_00280), glcK_2 (A21D_03236).
- D-Glucose 6-phosphate <=> D-Fructose 6-phosphate (R00771, EC 5.3.1.9). Catalysed by glucose-6-phosphate isomerase: pgi (A21D_02855).
- alpha,alpha'-Trehalose 6-phosphate => D-Glucose + D-Glucose 6-phosphate. H2O + alpha,alpha'-Trehalose 6-phosphate <=> D-Glucose + D-Glucose 6-phosphate (R00837, EC 3.2.1.122). Catalysed by maltose-6'-phosphate glucosidase: malH_1 (A21D_01443), malH_2 (A21D_01641), malH_3 (A21D_01817).
- alpha,alpha-Trehalose => alpha,alpha'-Trehalose 6-phosphate. alpha,alpha-Trehalose + Protein N(pi)-phospho-L-histidine <=> alpha,alpha'-Trehalose 6-phosphate + Protein histidine (R02780, EC 2.7.1.201). Catalysed by sugar PTS system EIIA component: crr (A21D_01718).
- Cellobiose => D-Glucose. Cellobiose + H2O <=> 2 D-Glucose (R00306, EC 3.2.1.21). Catalysed by beta-glucosidase: bglX (A21D_00998).
- Cellobiose => 6-Phospho-beta-D-glucosyl-(1,4)-D-glucose. Protein N(pi)-phospho-L-histidine + Cellobiose <=> Protein histidine + 6-Phospho-beta-D-glucosyl-(1,4)-D-glucose (R11172, EC 2.7.1.205). Catalysed by cellobiose PTS system EIIA component: licA_1 (A21D_00218), chbA (A21D_00419), licA_2 (A21D_00898), licA_3 (A21D_01633), licA_4 (A21D_02299), licA_5 (A21D_02531); cellobiose PTS system EIIB component: licB_1 (A21D_00219), licB_2 (A21D_00422), gmuB_1 (A21D_00897), licB_3 (A21D_01632), gmuB_2 (A21D_02297), gmuB_3 (A21D_02529); cellobiose PTS system EIIC component: licC_1 (A21D_00220), licC_2 (A21D_00421), licC_3 (A21D_00899), licC_4 (A21D_01630), licC_5 (A21D_02298), gmuC (A21D_02530).
- 6-Phospho-beta-D-glucosyl-(1,4)-D-glucose => D-Glucose 6-phosphate + D-Glucose. 6-Phospho-beta-D-glucosyl-(1,4)-D-glucose + H2O <=> D-Glucose + D-Glucose 6-phosphate (R00839, EC 3.2.1.86). Catalysed by 6-phospho-beta-glucosidase: licH_1 (A21D_00222), licH_2 (A21D_00423), licH_3 (A21D_00900), licH_4 (A21D_02527); 6-phospho-beta-glucosidase: gmuD_1 (A21D_01912), bglH (A21D_02186), gmuD_2 (A21D_02532).
- Cellodextrin => Cellobiose + D-Glucose. Cellodextrin + (n-2) H2O <=> (n-2) D-Glucose + Cellobiose (R02887, EC 3.2.1.21). Catalysed by beta-glucosidase: bglX.
- Starch <=> Dextrin + Maltose (R02112, EC 3.2.1.133). Catalysed by cyclomaltodextrinase / maltogenic alpha-amylase / neopullulanase: nplT (A21D_00228), A21D_02722.
- Maltose => D-Glucose. Maltose + H2O <=> 2 D-Glucose (R00028, EC 3.2.1.20). Catalysed by alpha-glucosidase: yicI (A21D_00224), malL_2 (A21D_02585).
- Maltose => Maltose 6'-phosphate. Protein N(pi)-phospho-L-histidine + Maltose <=> Protein histidine + Maltose 6'-phosphate (R04111, EC 2.7.1.208). Catalysed by alpha-glucoside PTS system EIICB component: malP_1 (A21D_01444); sugar PTS system EIIA component: crr; maltose/glucose PTS system EIICB component: ptsG_1 (A21D_00894), malP_2 (A21D_01816); maltose PTS system EIICB or EIICBA component: glcB_2 (A21D_02583).
- Maltose 6'-phosphate => D-Glucose + D-Glucose 6-phosphate. H2O + Maltose 6'-phosphate <=> D-Glucose + D-Glucose 6-phosphate (R00838, EC 3.2.1.122). Catalysed by maltose-6'-phosphate glucosidase: malH_1, malH_2, malH_3.
- Maltose 6'-phosphate => Maltose. Maltose 6'-phosphate + H2O <=> Maltose + Orthophosphate (R10486, EC 3.1.3.90). Catalysed by maltose 6'-phosphate phosphatase: mapP (A21D_02584).
- Dextrin => D-Glucose. Dextrin + H2O <=> D-Glucose + Dextrin (R01791, EC 3.2.1.10). Catalysed by oligo-1,6-glucosidase: malL_1 (A21D_01957).
- Cyclomaltodextrin => Maltodextrin. Cyclomaltodextrin + H2O <=> Maltodextrin (R03122, EC 3.2.1.54). Catalysed by cyclomaltodextrinase / maltogenic alpha-amylase / neopullulanase: nplT, A21D_02722.
- Maltodextrin => Maltose. Maltodextrin + H2O <=> Maltose (R11262, EC 3.2.1.133). Catalysed by cyclomaltodextrinase / maltogenic alpha-amylase / neopullulanase: nplT, A21D_02722.
- Sucrose => D-Glucose + D-Fructose. Sucrose + H2O <=> D-Fructose + D-Glucose (R00801, EC 3.2.1.10, 3.2.1.20, 3.2.1.26). Catalysed by oligo-1,6-glucosidase: malL_1; alpha-glucosidase: yicI, malL_2; beta-fructofuranosidase: scrB (A21D_00343).
- D-Fructose => D-Fructose 6-phosphate. ATP + D-Fructose <=> ADP + D-Fructose 6-phosphate (R00760, EC 2.7.1.4). Catalysed by fructokinase: gmuE (A21D_00342).
- Sucrose => Sucrose 6-phosphate. Sucrose + Protein N(pi)-phospho-L-histidine <=> Sucrose 6-phosphate + Protein histidine (R00811, EC 2.7.1.211). Catalysed by sucrose PTS system EIIBCA or EIIBC component: sacX (A21D_00344), A21D_03149.
- Sucrose 6-phosphate => D-Fructose + D-Glucose 6-phosphate. Sucrose 6-phosphate + H2O <=> D-Fructose + D-Glucose 6-phosphate (R03921, EC 3.2.1.26). Catalysed by beta-fructofuranosidase: scrB.
- Isomaltose => D-Glucose. Isomaltose + H2O <=> alpha-D-Glucose + D-Glucose (R01718, EC 3.2.1.10). Catalysed by oligo-1,6-glucosidase: malL_1.
- beta-D-Glucoside => D-Glucose. beta-D-Glucoside + H2O <=> D-Glucose + ROH (R03527, EC 3.2.1.21). Catalysed by beta-glucosidase: bglX.
